# Two-component system - Legionella spiritensis
KEGG pathway lss02020
Organism: Legionella spiritensis (Prokaryotes > Bacteria > other Gammaproteobacteria > Legionella)
Derived from the reference map by orthology, which does not show that the pathway is active here.
Class: Environmental Information Processing > Signal transduction

[Interactions and regulation (reference wiring, genes placed by orthology)]
lskS activates lrpR by phosphorylation.
cpxA activates cpxR by phosphorylation.
cpxR induces expression of htrA.
lvrC_1 group (lvrC_1, lvrC_2, csrA_4, lvrC_3, lvrC_4, csrA_1, csrA_2, csrA_3) induces expression of barA.
barA activates uvrY by phosphorylation.
L-Noradrenaline/L-Adrenaline activates qseC.
qseC activates qseB by phosphorylation.
qseB induces expression of fliC, fliA and motA_1/motA_2.
zraS_1 activates the complex of zraR_2 + rpoN by phosphorylation.
The complex of zraR_2 + rpoN induces expression of pilA_1/pilA_2.
L-Noradrenaline/L-Adrenaline is linked to qseC (relation type not given).
zraR_1 induces expression of zraS_2.
zraS_2 activates qseF by phosphorylation.
rpoN induces expression of zraS_2.
flgM inhibits fliA.

[Genes]
cpxA (NCTC12082_00440): sensor histidine kinase CpxA [K07640; EC 2.7.13.3]
cpxR (NCTC12082_00441): transcriptional regulatory protein CpxR [K07662]
lskS (NCTC12082_02569): Sensor protein [K07639; EC 2.7.13.3]
lrpR (NCTC12082_02570): two component system DNA-binding response regulator [K07661]
htrA (NCTC12082_00744): periplasmic serine protease Do; heat shock protein HtrA [K04771; EC 3.4.21.107]
cebB (NCTC12082_01685): Chemiosmotic efflux system B protein B [K07798]
cusB (NCTC12082_01320): copper/silver efflux system, membrane fusion protein [K07798]
cusA_2 (NCTC12082_01686): chemiosmotic efflux system B protein A [K07787]
cusA_1 (NCTC12082_01319): Cation efflux system protein cusA [K07787]
qseC (NCTC12082_00268): two-component system, OmpR family, sensor histidine kinase QseC [K07645; EC 2.7.13.3]
qseB (NCTC12082_00269): DNA-binding response regulator in two-component regulatory system with QseC [K07666]
fliC (NCTC12082_00579): flagellin [K02406]
fliA (NCTC12082_01089): flagellar biosynthesis sigma factor FliA [K02405]
motA_1 (NCTC12082_01088): chemotaxis protein MotA [K02556]
motA_2 (NCTC12082_01136): chemotaxis protein MotA [K02556]
NCTC12082_01249: cytochrome c oxidase assembly protein [K02259; EC 1.17.99.9]
dnaA (NCTC12082_02030): chromosome replication initiator DnaA [K02313]
ddpX_1 (NCTC12082_01727): D-alanyl-D-alanine dipeptidase [K08641; EC 3.4.13.22]
ddpX_2 (NCTC12082_01816): D-alanyl-D-alanine dipeptidase [K08641; EC 3.4.13.22]
maeA (NCTC12082_00258): malate dehydrogenase [K00027; EC 1.1.1.38]
sfcA (NCTC12082_01266): malate dehydrogenase [K00027; EC 1.1.1.38]
barA (NCTC12082_01116): sensory box histidine kinase/response regulator [K07678; EC 2.7.13.3]
uvrY (NCTC12082_01180): response regulator GacA [K07689]
lvrC_1 (NCTC12082_01422): vir region protein [K03563]
lvrC_2 (NCTC12082_01634): protein LvrC [K03563]
csrA_4 (NCTC12082_01660): Carbon storage regulator [K03563]
lvrC_3 (NCTC12082_02213): protein LvrC [K03563]
lvrC_4 (NCTC12082_03039): vir region protein [K03563]
csrA_1 (NCTC12082_00216): carbon storage regulator [K03563]
csrA_2 (NCTC12082_00378): carbon storage regulator CsrA [K03563]
csrA_3 (NCTC12082_00788): global regulator (carbon storage regulator) [K03563]
glnD (NCTC12082_00846): Cytosine/adenosine deaminase [K00990; EC 2.7.7.59]
glnA_1 (NCTC12082_00550): glutamine synthetase [K01915; EC 6.3.1.2]
glnA_2 (NCTC12082_01340): glutamine synthetase [K01915; EC 6.3.1.2]
paaJ (NCTC12082_02859): acetyl-CoA C-acetyltransferase [K00626; EC 2.3.1.9]
yfcY (NCTC12082_00256): beta-ketoacyl-CoA thiolase [K00626; EC 2.3.1.9]
pcaF (NCTC12082_00374): thiolase [K00626; EC 2.3.1.9]
zraS_1 (NCTC12082_00905): two-component system sensor kinase PilS [K02668; EC 2.7.13.3]
zraR_2 (NCTC12082_00904): two-component system response regulator PilR [K02667]
rpoN (NCTC12082_02660): RNA polymerase sigma-54 factor (sigma-L) [K03092]
pilA_1 (NCTC12082_01118): type IV pilus assembly protein PilA [K02650]
pilA_2 (NCTC12082_01119): type IV pilus assembly protein PilA [K02650]
zraR_1 (NCTC12082_00294): sigma54 specific transcriptional regulator, flagellar regulatory protein A [K10941]
zraS_2 (NCTC12082_00994): sensor kinase HydH [K10942; EC 2.7.13.3]
qseF (NCTC12082_00993): sigma 54-dependent response regulator [K10943]
crp (NCTC12082_00355): cyclic nucleotide-binding protein [K10914]
glsA (NCTC12082_00112): glutaminase [K01425; EC 3.5.1.2]
petA (NCTC12082_01493): ubiquinol-cytochrome c reductase, iron-sulfur subunit [K00411; EC 7.1.1.8]
qcrB (NCTC12082_01492): ubiquinol-cytochrome c reductase cytochrome b subunit [K00412]
petC (NCTC12082_01491): ubiquinol-cytochrome c reductase cytochrome c1 subunit [K00413]
qxtA (NCTC12082_01771): cytochrome d ubiquinol oxidase subunit I [K00425; EC 7.1.1.7]
cydA (NCTC12082_00657): cytochrome d ubiquinol oxidase subunit I [K00425; EC 7.1.1.7]
cydB_2 (NCTC12082_01770): cytochrome D ubiquinol oxidase subunit II, cyanide insensitive [K00426; EC 7.1.1.7]
cydB_1 (NCTC12082_00656): cytochrome d ubiquinol oxidase subunit II [K00426; EC 7.1.1.7]
NCTC12082_00655: Predicted outer membrane lipoprotein [K00424; EC 7.1.1.7]
tolC_2 (NCTC12082_02881): outer membrane protein TolC [K12340]
tolC_1 (NCTC12082_02095): Outer membrane protein [K12340]
egl (NCTC12082_01547): Endoglucanase precursor [K01179; EC 3.2.1.4]
flgM (NCTC12082_00869): negative regulator of flagellin synthesis FlgM [K02398]
